Organism: Gouania willdenowi. Proteins placed by automatic annotation (unreviewed entries).

Member: Delta(14)-sterol reductase (EC 1.3.1.70). Genes: tm7sf2 (A0A8C5E4T9)
  4,4-dimethyl-5alpha-cholesta-8,24-dien-3beta-ol + NADP(+) = 4,4-dimethyl-5alpha-cholesta-8,14,24-trien-3beta-ol + NADPH + H(+) [RHEA:18561]
  5alpha-cholest-8,14-dien-3beta-ol + NADPH + H(+) = 5alpha-cholest-8-en-3beta-ol + NADP(+) [RHEA:46456]
  4,4-dimethyl-8,14-cholestadien-3beta-ol + NADPH + H(+) = 4,4-dimethyl-5alpha-cholest-8-en-3beta-ol + NADP(+) [RHEA:46812]
Member: diphosphomevalonate decarboxylase (EC 4.1.1.33). Genes: mvda (A0A8C5DE73)
  (R)-5-diphosphomevalonate + ATP = isopentenyl diphosphate + ADP + CO2 + phosphate [RHEA:23732]
Member: 7-dehydrocholesterol reductase (EC 1.3.1.21). Genes: dhcr7 (A0A8C5GY31)
  cholesterol + NADP(+) = 7-dehydrocholesterol + NADPH + H(+) [RHEA:23984]
  7-dehydrodesmosterol + NADPH + H(+) = desmosterol + NADP(+) [RHEA:46740]
Member: Delta(14)-sterol reductase (EC 1.3.1.70). Genes: tm7sf2 (A0A8C5E0V2)
  5alpha-cholest-8,14-dien-3beta-ol + NADPH + H(+) = 5alpha-cholest-8-en-3beta-ol + NADP(+) [RHEA:46456]
  4,4-dimethyl-5alpha-cholesta-8,24-dien-3beta-ol + NADP(+) = 4,4-dimethyl-5alpha-cholesta-8,14,24-trien-3beta-ol + NADPH + H(+) [RHEA:18561]
  4,4-dimethyl-8,14-cholestadien-3beta-ol + NADPH + H(+) = 4,4-dimethyl-5alpha-cholest-8-en-3beta-ol + NADP(+) [RHEA:46812]
Member: Delta(14)-sterol reductase (EC 1.3.1.70). Genes: tm7sf2 (A0A8C5E1H0), lbr (A0A8C5EMP1)
  5alpha-cholest-8,14-dien-3beta-ol + NADPH + H(+) = 5alpha-cholest-8-en-3beta-ol + NADP(+) [RHEA:46456]
  4,4-dimethyl-8,14-cholestadien-3beta-ol + NADPH + H(+) = 4,4-dimethyl-5alpha-cholest-8-en-3beta-ol + NADP(+) [RHEA:46812]
  4,4-dimethyl-5alpha-cholesta-8,24-dien-3beta-ol + NADP(+) = 4,4-dimethyl-5alpha-cholesta-8,14,24-trien-3beta-ol + NADPH + H(+) [RHEA:18561]
Member: Delta(14)-sterol reductase (EC 1.3.1.70). Genes: tm7sf2 (A0A8C5G509)
  4,4-dimethyl-8,14-cholestadien-3beta-ol + NADPH + H(+) = 4,4-dimethyl-5alpha-cholest-8-en-3beta-ol + NADP(+) [RHEA:46812]
  4,4-dimethyl-5alpha-cholesta-8,24-dien-3beta-ol + NADP(+) = 4,4-dimethyl-5alpha-cholesta-8,14,24-trien-3beta-ol + NADPH + H(+) [RHEA:18561]
  5alpha-cholest-8,14-dien-3beta-ol + NADPH + H(+) = 5alpha-cholest-8-en-3beta-ol + NADP(+) [RHEA:46456]

Pathway: cholesterol biosynthesis (steroid biosynthesis) in Gouania willdenowi.
